EMBL GEMs Thioclava dalianensis DLFJ1 1: Polyprenyl Metabolism
Organism: Thioclava dalianensis DLFJ1 1
3 reactions and 2 genes.
The model file names no subsystems; reactions are grouped by the subsystem or pathway that their identifiers have in BiGG, VMH, KEGG or MetaCyc, so a group may be only a fragment of its pathway.

1. Decaprenyl synthase (DPPS), EC 2.5.1.91
   Farnesyl diphosphate + 7 Isopentenyl diphosphate → 7 Diphosphate + All trans Decaprenyl diphosphate  (cytosol)
   Genes: WP_081856294.1

2. Undecaprenyl-diphosphate synthase (UDPDPS)
   Isopentenyl diphosphate + All trans Decaprenyl diphosphate → Diphosphate + Undecaprenyl diphosphate  (cytosol)
   Genes: WP_081856294.1

3. 2C-methyl-D-erythritol 2,4 cyclodiphosphate dehydratase (MECDPDH)
   2-C-methyl-D-erythritol 2,4-cyclodiphosphate + H+ → 1-hydroxy-2-methyl-2-(E)-butenyl 4-diphosphate + H2O  (cytosol)
   Genes: WP_038066803.1

Genes: WP_081856294.1, WP_038066803.1